MapMan bin: 3 > 13 > 3 > 2 > 1
Species: Solanum tuberosum
Database: MapMan bin assignment (Mercator4 v7, UniTato)
Identifier: 3.13.3.2.1
Parent bin: Carbohydrate metabolism > nucleotide sugar biosynthesis > UDP-D-glucuronic acid biosynthesis > myo-inositol oxidation pathway (MIOP)

Genes assigned to this bin (4):
- Soltu.DM.06G022900
- Soltu.DM.11G007290
- Soltu.DM.12G025620
- Soltu.DM.12G002990
